S-adenosylmethioninamine biosynthesis in Cristinia sonorae

Class: Amine and polyamine biosynthesis. Proteins placed by automatic annotation (unreviewed entries).

Other members. Genes: BXZ70DRAFT_1012122 (A0A8K0UHB0)
